A KEGG organism pathway
Organism: Calonectris borealis (Cory's shearwater) (Eukaryotes > Animals > Birds > other Neoaves)
Derived from the reference map by orthology, which does not show that the pathway is active here.
Only part of this genome's gene assignments is listed here.

[Reaction sequence 1]
1) AMP => IMP. AMP + H2O <=> IMP + Ammonia (R00181, EC 3.5.4.6). Catalysed by AMP deaminase: AMPD3 (142088145), AMPD2 (142093123).
2) IMP => Inosine. IMP + H2O <=> Inosine + Orthophosphate (R01126, EC 3.1.3.5). Catalysed by 5'-nucleotidase: NT5C1B (142080120), NT5C2 (142084356), 142088065, NT5M (142089223), NT5C (142091132), NT5C1A (142092827), 142093431; 5'-nucleotidase: NT5E (142080282).
3) From the substrate of step 1: AMP => Adenosine. AMP + H2O <=> Adenosine + Orthophosphate (R00183, EC 3.1.3.5). Catalysed by 5'-nucleotidase: NT5C1B, NT5C2, 142088065, NT5M, NT5C, NT5C1A, 142093431; 5'-nucleotidase: NT5E.
4) Adenosine => Inosine. Adenosine + H2O <=> Inosine + Ammonia (R01560, EC 3.5.4.4). Catalysed by adenosine deaminase: ADA (142089673); purine-nucleoside/S-methyl-5'-thioadenosine phosphorylase / adenosine deaminase: LACC1 (142077327); adenosine deaminase CECR1: ADA2 (142086440).
5) Inosine <=> Hypoxanthine. Inosine + Orthophosphate <=> Hypoxanthine + alpha-D-Ribose 1-phosphate (R01863, EC 2.4.2.1). Catalysed by purine-nucleoside phosphorylase: PNP (142087223); purine-nucleoside/S-methyl-5'-thioadenosine phosphorylase / adenosine deaminase: LACC1.
6) Hypoxanthine => Xanthine. Hypoxanthine + NAD+ + H2O <=> Xanthine + NADH + H+ (R01768, EC 1.17.1.4). Catalysed by xanthine dehydrogenase/oxidase: XDH (142080959). Alternatively: Hypoxanthine + Oxygen + H2O <=> Xanthine + Hydrogen peroxide (R01769, EC 1.17.3.2). Catalysed by xanthine dehydrogenase/oxidase: XDH.
7) Xanthine => Urate. Xanthine + NAD+ + H2O <=> Urate + NADH + H+ (R02103, EC 1.17.1.4). Catalysed by xanthine dehydrogenase/oxidase: XDH. Alternatively: Xanthine + H2O + Oxygen <=> Urate + Hydrogen peroxide (R02107, EC 1.17.3.2). Catalysed by xanthine dehydrogenase/oxidase: XDH.

[Reaction sequence 2]
1) IMP => N6-(1,2-Dicarboxyethyl)-AMP. GTP + IMP + L-Aspartate <=> GDP + Orthophosphate + N6-(1,2-Dicarboxyethyl)-AMP (R01135, EC 6.3.4.4). Catalysed by adenylosuccinate synthase: ADSS2 (142080703), ADSS1 (142082683).
2) N6-(1,2-Dicarboxyethyl)-AMP => AMP. N6-(1,2-Dicarboxyethyl)-AMP <=> Fumarate + AMP (R01083, EC 4.3.2.2). Catalysed by adenylosuccinate lyase: ADSL (142084310).
3) AMP <=> ADP. ATP + AMP <=> 2 ADP (R00127, EC 2.7.4.3). Catalysed by adenylate kinase: AK7 (142082745), AK4 (142084706), AK5 (142084890), AK1 (142091320), AK8 (142091398), AK2 (142092813); adenylate kinase: AK6 (142075655); adenylate/nucleoside-diphosphate kinase: AK9 (142080370). Alternatively: Nucleoside triphosphate + AMP <=> NDP + ADP (R00333, EC 2.7.4.10). Catalysed by nucleoside-triphosphate--adenylate kinase: AK3 (142075800).
4) ADP <=> ATP. ATP + NDP <=> ADP + Nucleoside triphosphate (R00331, EC 2.7.4.6). Catalysed by nucleoside-diphosphate kinase: NME6 (142078339), NME4 (142089401), NME7 (142090199), 142090979, 142090980; adenylate/nucleoside-diphosphate kinase: AK9.

[Reaction sequence 3]
1) IMP => Xanthosine 5'-phosphate. IMP + NAD+ + H2O <=> Xanthosine 5'-phosphate + NADH + H+ (R01130, EC 1.1.1.205). Catalysed by IMP dehydrogenase: IMPDH1 (142078594), IMPDH2 (142086145).
2) Xanthosine 5'-phosphate => GMP. ATP + Xanthosine 5'-phosphate + Ammonia <=> AMP + Diphosphate + GMP (R01230, EC 6.3.5.2). Catalysed by GMP synthase (glutamine-hydrolysing): GMPS (142085496). Alternatively: ATP + Xanthosine 5'-phosphate + L-Glutamine + H2O <=> AMP + Diphosphate + GMP + L-Glutamate (R01231, EC 6.3.5.2). Catalysed by GMP synthase (glutamine-hydrolysing): GMPS.
3) GMP <=> GDP. ATP + GMP <=> ADP + GDP (R00332, EC 2.7.4.8). Catalysed by guanylate kinase: GUK1 (142079687).
4) GDP <=> GTP. ATP + GDP <=> ADP + GTP (R00330, EC 2.7.4.6). Catalysed by nucleoside-diphosphate kinase: NME6, NME4, NME7, 142090979, 142090980; adenylate/nucleoside-diphosphate kinase: AK9.

[Reaction sequence 4]
1) GMP => Guanosine. GMP + H2O <=> Guanosine + Orthophosphate (R01227, EC 3.1.3.5). Catalysed by 5'-nucleotidase: NT5C1B, NT5C2, 142088065, NT5M, NT5C, NT5C1A, 142093431; 5'-nucleotidase: NT5E.
2) Guanosine <=> Guanine. Guanosine + Orthophosphate <=> Guanine + alpha-D-Ribose 1-phosphate (R02147, EC 2.4.2.1). Catalysed by purine-nucleoside phosphorylase: PNP; purine-nucleoside/S-methyl-5'-thioadenosine phosphorylase / adenosine deaminase: LACC1.
3) Guanine => Xanthine. Guanine + H2O <=> Xanthine + Ammonia (R01676, EC 3.5.4.3). Catalysed by guanine deaminase: GDA (142075207).
4) Xanthine => Urate. Reaction R02103 (XDH), as in step 7 of reaction sequence 1. Alternatively: Reaction R02107 (XDH), as in step 7 of reaction sequence 1.

[Reaction sequence 5]
1) ADP => dADP. dADP + Thioredoxin disulfide + H2O <=> Thioredoxin + ADP (R02017, EC 1.17.4.1). Catalysed by ribonucleoside-diphosphate reductase subunit M1: RRM1 (142078014); ribonucleoside-diphosphate reductase subunit M2: RRM2B (142078592), RRM2 (142080142).
2) dADP <=> dATP. ATP + dADP <=> ADP + dATP (R01137, EC 2.7.4.6). Catalysed by nucleoside-diphosphate kinase: NME6, NME4, NME7, 142090979, 142090980; adenylate/nucleoside-diphosphate kinase: AK9.
3) New starting compound: GDP => dGDP. dGDP + Thioredoxin disulfide + H2O <=> GDP + Thioredoxin (R02019, EC 1.17.4.1). Catalysed by ribonucleoside-diphosphate reductase subunit M1: RRM1; ribonucleoside-diphosphate reductase subunit M2: RRM2B, RRM2.
4) dGDP <=> dGTP. ATP + dGDP <=> ADP + dGTP (R01857, EC 2.7.4.6). Catalysed by nucleoside-diphosphate kinase: NME6, NME4, NME7, 142090979, 142090980; adenylate/nucleoside-diphosphate kinase: AK9.
5) New starting compound: CDP => dCDP. dCDP + Thioredoxin disulfide + H2O <=> Thioredoxin + CDP (R02024, EC 1.17.4.1). Catalysed by ribonucleoside-diphosphate reductase subunit M1: RRM1; ribonucleoside-diphosphate reductase subunit M2: RRM2B, RRM2.
6) dCDP => dCTP. ATP + dCDP <=> ADP + dCTP (R02326, EC 2.7.4.6). Catalysed by nucleoside-diphosphate kinase: NME6, NME4, NME7, 142090979, 142090980; adenylate/nucleoside-diphosphate kinase: AK9.
7) New starting compound: UDP => dUDP. dUDP + Thioredoxin disulfide + H2O <=> Thioredoxin + UDP (R02018, EC 1.17.4.1). Catalysed by ribonucleoside-diphosphate reductase subunit M1: RRM1; ribonucleoside-diphosphate reductase subunit M2: RRM2B, RRM2.
8) dUDP => dUTP. ATP + dUDP <=> ADP + dUTP (R02331, EC 2.7.4.6). Catalysed by nucleoside-diphosphate kinase: NME6, NME4, NME7, 142090979, 142090980; adenylate/nucleoside-diphosphate kinase: AK9.

[Reaction sequence 6 (genes listed for only part of it)]
1) 5-Phospho-alpha-D-ribose 1-diphosphate + L-Glutamine => 5-Phosphoribosylamine. 5-Phosphoribosylamine + Diphosphate + L-Glutamate <=> L-Glutamine + 5-Phospho-alpha-D-ribose 1-diphosphate + H2O (R01072, EC 2.4.2.14). Catalysed by amidophosphoribosyltransferase: PPAT (142081866).
2) 5-Phosphoribosylamine => 5'-Phosphoribosylglycinamide. ATP + 5-Phosphoribosylamine + Glycine <=> ADP + Orthophosphate + 5'-Phosphoribosylglycinamide (R04144, EC 6.3.4.13). Catalysed by phosphoribosylamine--glycine ligase / phosphoribosylglycinamide formyltransferase / phosphoribosylformylglycinamidine cyclo-ligase: 142091974, GART (142091992).
3) 5'-Phosphoribosylglycinamide => 5'-Phosphoribosyl-N-formylglycinamide. 10-Formyltetrahydrofolate + 5'-Phosphoribosylglycinamide <=> Tetrahydrofolate + 5'-Phosphoribosyl-N-formylglycinamide (R04325, EC 2.1.2.2). Catalysed by phosphoribosylamine--glycine ligase / phosphoribosylglycinamide formyltransferase / phosphoribosylformylglycinamidine cyclo-ligase: 142091974, GART.
4) 5'-Phosphoribosyl-N-formylglycinamide => 2-(Formamido)-N1-(5'-phosphoribosyl)acetamidine. Reaction R04463.
5) 2-(Formamido)-N1-(5'-phosphoribosyl)acetamidine => Aminoimidazole ribotide. ATP + 2-(Formamido)-N1-(5'-phosphoribosyl)acetamidine <=> ADP + Orthophosphate + Aminoimidazole ribotide (R04208, EC 6.3.3.1). Catalysed by phosphoribosylamine--glycine ligase / phosphoribosylglycinamide formyltransferase / phosphoribosylformylglycinamidine cyclo-ligase: 142091974, GART.
6) Aminoimidazole ribotide => 5-Carboxyamino-1-(5-phospho-D-ribosyl)imidazole. Reaction R07404.
7) 5-Carboxyamino-1-(5-phospho-D-ribosyl)imidazole <=> 1-(5-Phospho-D-ribosyl)-5-amino-4-imidazolecarboxylate. Reaction R07405.
* Alternative to steps 6-7: Aminoimidazole ribotide <=> 1-(5-Phospho-D-ribosyl)-5-amino-4-imidazolecarboxylate. 1-(5-Phospho-D-ribosyl)-5-amino-4-imidazolecarboxylate <=> Aminoimidazole ribotide + CO2 (R04209, EC 4.1.1.21). Catalysed by phosphoribosylaminoimidazole carboxylase / phosphoribosylaminoimidazole-succinocarboxamide synthase: PAICS (142081864).
8) 1-(5-Phospho-D-ribosyl)-5-amino-4-imidazolecarboxylate <=> 1-(5'-Phosphoribosyl)-5-amino-4-(N-succinocarboxamide)-imidazole. ATP + 1-(5-Phospho-D-ribosyl)-5-amino-4-imidazolecarboxylate + L-Aspartate <=> ADP + Orthophosphate + 1-(5'-Phosphoribosyl)-5-amino-4-(N-succinocarboxamide)-imidazole (R04591, EC 6.3.2.6). Catalysed by phosphoribosylaminoimidazole carboxylase / phosphoribosylaminoimidazole-succinocarboxamide synthase: PAICS.
9) 1-(5'-Phosphoribosyl)-5-amino-4-(N-succinocarboxamide)-imidazole <=> 1-(5'-Phosphoribosyl)-5-amino-4-imidazolecarboxamide. 1-(5'-Phosphoribosyl)-5-amino-4-(N-succinocarboxamide)-imidazole <=> Fumarate + 1-(5'-Phosphoribosyl)-5-amino-4-imidazolecarboxamide (R04559, EC 4.3.2.2). Catalysed by adenylosuccinate lyase: ADSL.
10) 1-(5'-Phosphoribosyl)-5-amino-4-imidazolecarboxamide => 1-(5'-Phosphoribosyl)-5-formamido-4-imidazolecarboxamide. 10-Formyltetrahydrofolate + 1-(5'-Phosphoribosyl)-5-amino-4-imidazolecarboxamide <=> Tetrahydrofolate + 1-(5'-Phosphoribosyl)-5-formamido-4-imidazolecarboxamide (R04560, EC 2.1.2.3). Catalysed by phosphoribosylaminoimidazolecarboxamide formyltransferase / IMP cyclohydrolase: ATIC (142083793).
11) 1-(5'-Phosphoribosyl)-5-formamido-4-imidazolecarboxamide <=> IMP. IMP + H2O <=> 1-(5'-Phosphoribosyl)-5-formamido-4-imidazolecarboxamide (R01127, EC 3.5.4.10). Catalysed by phosphoribosylaminoimidazolecarboxamide formyltransferase / IMP cyclohydrolase: ATIC.

[Further reactions]
* Urate => 5-Hydroxyisourate. Urate + Oxygen + H2O <=> 5-Hydroxyisourate + Hydrogen peroxide (R02106, EC 1.7.3.3). Catalysed by urate oxidase: 142085206.
* 5-Hydroxyisourate => 5-Hydroxy-2-oxo-4-ureido-2,5-dihydro-1H-imidazole-5-carboxylate. 5-Hydroxyisourate + H2O <=> 5-Hydroxy-2-oxo-4-ureido-2,5-dihydro-1H-imidazole-5-carboxylate (R06601, EC 3.5.2.17). Catalysed by 5-hydroxyisourate hydrolase: 142087424.
* D-Ribose 5-phosphate => 5-Phospho-alpha-D-ribose 1-diphosphate. ATP + D-Ribose 5-phosphate <=> AMP + 5-Phospho-alpha-D-ribose 1-diphosphate (R01049, EC 2.7.6.1). Catalysed by ribose-phosphate pyrophosphokinase: PRPS1 (142087718), PRPS2 (142094267).
* 1-(5'-Phosphoribosyl)-5-amino-4-imidazolecarboxamide <=> 5-Amino-4-imidazolecarboxyamide. 1-(5'-Phosphoribosyl)-5-amino-4-imidazolecarboxamide + Diphosphate <=> 5-Amino-4-imidazolecarboxyamide + 5-Phospho-alpha-D-ribose 1-diphosphate (R04378, EC 2.4.2.7). Catalysed by adenine phosphoribosyltransferase: APRT (142087399).
* Hypoxanthine => IMP. IMP + Diphosphate <=> Hypoxanthine + 5-Phospho-alpha-D-ribose 1-diphosphate (R01132, EC 2.4.2.8). Catalysed by hypoxanthine phosphoribosyltransferase: 142087328, HPRT1 (142087632).
* Adenine <=> Deoxyadenosine. Deoxyadenosine + Orthophosphate <=> Adenine + 2-Deoxy-D-ribose 1-phosphate (R02557, EC 2.4.2.1). Catalysed by purine-nucleoside phosphorylase: PNP.
* Deoxyadenosine => dAMP. ATP + Deoxyadenosine <=> ADP + dAMP (R02089, EC 2.7.1.76). Catalysed by deoxycitidine/deoxyadenosine/deoxyguanosine kinase: DCK (142082313), 142088878.
* dAMP <=> dADP. ATP + dAMP <=> ADP + dADP (R01547, EC 2.7.4.3). Catalysed by adenylate kinase: AK7, AK4, AK5, AK1, AK8, AK2; adenylate kinase: AK6; adenylate/nucleoside-diphosphate kinase: AK9.
* dAMP <=> Deoxyadenosine. dAMP + H2O <=> Deoxyadenosine + Orthophosphate (R02088, EC 3.1.3.5, 3.1.3.89). Catalysed by 5'-nucleotidase: NT5C1B, NT5C2, 142088065, NT5M, NT5C, NT5C1A, 142093431; 5'-deoxynucleotidase: HDDC2 (142080432); 5'-nucleotidase: NT5E.
* Deoxyadenosine => Deoxyinosine. Deoxyadenosine + H2O <=> Deoxyinosine + Ammonia (R02556, EC 3.5.4.4). Catalysed by adenosine deaminase: ADA; adenosine deaminase CECR1: ADA2.
* Deoxyinosine <=> Hypoxanthine. Deoxyinosine + Orthophosphate <=> Hypoxanthine + 2-Deoxy-D-ribose 1-phosphate (R02748, EC 2.4.2.1). Catalysed by purine-nucleoside phosphorylase: PNP.
* Adenine => 8-Hydroxyadenine. Adenine + NAD+ + H2O <=> 8-Hydroxyadenine + NADH + H+ (R12987, EC 1.17.1.4). Catalysed by xanthine dehydrogenase/oxidase: XDH.
* 8-Hydroxyadenine => 2,8-Dihydroxyadenine. 8-Hydroxyadenine + NAD+ + H2O <=> 2,8-Dihydroxyadenine + NADH + H+ (R12988, EC 1.17.1.4). Catalysed by xanthine dehydrogenase/oxidase: XDH.
* 8-Hydroxyadenine => 2,8-Dihydroxyadenine. 8-Hydroxyadenine + H2O + Oxygen <=> 2,8-Dihydroxyadenine + Hydrogen peroxide (R12990, EC 1.17.3.2). Catalysed by xanthine dehydrogenase/oxidase: XDH.
* Adenine => 8-Hydroxyadenine. Adenine + H2O + Oxygen <=> 8-Hydroxyadenine + Hydrogen peroxide (R12989, EC 1.17.3.2). Catalysed by xanthine dehydrogenase/oxidase: XDH.
* AMP <=> Adenine. AMP + Diphosphate <=> Adenine + 5-Phospho-alpha-D-ribose 1-diphosphate (R00190, EC 2.4.2.7). Catalysed by adenine phosphoribosyltransferase: APRT.
* Adenosine <=> AMP. ATP + Adenosine <=> ADP + AMP (R00185, EC 2.7.1.20). Catalysed by adenosine kinase: ADK (142084518).
* Adenosine <=> Adenine. Adenosine + Orthophosphate <=> Adenine + alpha-D-Ribose 1-phosphate (R01561, EC 2.4.2.1). Catalysed by purine-nucleoside phosphorylase: PNP; purine-nucleoside/S-methyl-5'-thioadenosine phosphorylase / adenosine deaminase: LACC1.
* Xanthine => Xanthosine 5'-phosphate. Xanthosine 5'-phosphate + Diphosphate <=> Xanthine + 5-Phospho-alpha-D-ribose 1-diphosphate (R02142, EC 2.4.2.8). Catalysed by hypoxanthine phosphoribosyltransferase: 142087328, HPRT1.
* Xanthosine 5'-phosphate => Xanthosine. Xanthosine 5'-phosphate + H2O <=> Xanthosine + Orthophosphate (R02719, EC 3.1.3.5). Catalysed by 5'-nucleotidase: NT5C1B, NT5C2, 142088065, NT5M, NT5C, NT5C1A, 142093431; 5'-nucleotidase: NT5E.
* Xanthosine <=> Xanthine. Xanthosine + Orthophosphate <=> Xanthine + alpha-D-Ribose 1-phosphate (R02297, EC 2.4.2.1). Catalysed by purine-nucleoside phosphorylase: PNP.
* ADP => AMP. ADP + H2O <=> AMP + Orthophosphate (R00122, EC 3.6.1.5). Catalysed by apyrase: ENTPD3 (142079320), ENTPD1 (142084290), ENTPD8 (142091253), 142091256, 142091534.
* P1,P4-Bis(5'-adenosyl)tetraphosphate => ATP. P1,P4-Bis(5'-adenosyl)tetraphosphate + H2O <=> ATP + AMP (R00184, EC 3.6.1.17). Catalysed by bis(5'-nucleosidyl)-tetraphosphatase: NUDT2 (142076031).
* ATP => ADP. ATP + H2O <=> ADP + Orthophosphate (R00086, EC 3.6.1.15, 3.6.1.5, 3.6.1.-). Catalysed by adenosinetriphosphatase: ENTPD2 (142091235); apyrase: ENTPD3, ENTPD1, ENTPD8, 142091256, 142091534; nucleoside-triphosphatase: NTPCR (142080657).
* ATP => AMP. ATP + H2O <=> AMP + Diphosphate (R00087, EC 3.6.1.9). Catalysed by ectonucleotide pyrophosphatase/phosphodiesterase family member 1/3: ENPP1 (142080457), ENPP3 (142080458).
* ATP => 3',5'-Cyclic AMP. ATP <=> 3',5'-Cyclic AMP + Diphosphate (R00089, EC 4.6.1.1). Catalysed by adenylate cyclase 1: ADCY1 (142079176); adenylate cyclase 2: ADCY2 (142078999); adenylate cyclase 3: ADCY3 (142080023); adenylate cyclase 5: ADCY5 (142083843); adenylate cyclase 6: ADCY6 (142073831); adenylate cyclase 7: ADCY7 (142087209); adenylate cyclase 8: ADCY8 (142078519); adenylate cyclase 9: ADCY9 (142089411); adenylate cyclase 10: 142076130, 142076131, 142076132, 142076133, 142076135, 142076136.
* 3',5'-Cyclic AMP => AMP. 3',5'-Cyclic AMP + H2O <=> AMP (R00191, EC 3.1.4.17, 3.1.4.53). Catalysed by cAMP-specific phosphodiesterase 4: PDE4A (142073926), 142075110, PDE4D (142075667), PDE4B (142084698), PDE4C (142093850); cGMP-inhibited 3',5'-cyclic phosphodiesterase B: PDE3B (142088118); dual 3',5'-cyclic-AMP and -GMP phosphodiesterase 11: PDE11A (142083627); calcium/calmodulin-dependent 3',5'-cyclic nucleotide phosphodiesterase: PDE1B (142073773), PDE1C (142079222), PDE1A (142083644); cGMP-dependent 3',5'-cyclic phosphodiesterase: PDE2A (142078142); high affinity cAMP-specific 3',5'-cyclic phosphodiesterase 7: PDE7A (142078732), PDE7B (142080473); high affinity cAMP-specific and IBMX-insensitive 3',5'-cyclic phosphodiesterase 8: 142074982, PDE8B (142075231), PDE8A (142086684); cAMP and cAMP-inhibited cGMP 3',5'-cyclic phosphodiesterase 10: PDE10A (142080596); cGMP-inhibited 3',5'-cyclic phosphodiesterase A: PDE3A (142086783).
* GMP => IMP. IMP + Ammonia + NADP+ <=> GMP + NADPH + H+ (R01134, EC 1.7.1.7). Catalysed by GMP reductase: GMPR (142079121).
* Guanine => GMP. GMP + Diphosphate <=> Guanine + 5-Phospho-alpha-D-ribose 1-diphosphate (R01229, EC 2.4.2.8). Catalysed by hypoxanthine phosphoribosyltransferase: 142087328, HPRT1.
* GDP => GMP. GDP + H2O <=> GMP + Orthophosphate (R00328, EC 3.6.1.5, 3.6.1.6). Catalysed by apyrase: ENTPD3, ENTPD1, ENTPD8, 142091256, 142091534; ectonucleoside triphosphate diphosphohydrolase 5/6: ENTPD6 (142081014), ENTPD5 (142082885); soluble calcium-activated nucleotidase 1: CANT1 (142090865); ectonucleoside triphosphate diphosphohydrolase 4: ENTPD4 (142093528).
* dGMP <=> Deoxyguanosine. dGMP + H2O <=> Deoxyguanosine + Orthophosphate (R01968, EC 3.1.3.5, 3.1.3.89). Catalysed by 5'-nucleotidase: NT5C1B, NT5C2, 142088065, NT5M, NT5C, NT5C1A, 142093431; 5'-deoxynucleotidase: HDDC2; 5'-nucleotidase: NT5E.
* Deoxyguanosine <=> dGMP. ATP + Deoxyguanosine <=> ADP + dGMP (R01967, EC 2.7.1.113). Catalysed by deoxycitidine/deoxyadenosine/deoxyguanosine kinase: DCK, 142088878; deoxyguanosine kinase: DGUOK (142093663).
* dGMP <=> dGDP. ATP + dGMP <=> ADP + dGDP (R02090, EC 2.7.4.8). Catalysed by guanylate kinase: GUK1.
* N6-Succino-2-amino-2'-deoxyadenylate => dZMP. N6-Succino-2-amino-2'-deoxyadenylate <=> dZMP + Fumarate (R12851, EC 4.3.2.2). Catalysed by adenylosuccinate lyase: ADSL.
* dZMP => dZDP. dZMP + ATP <=> dZDP + ADP (R12852, EC 2.7.4.8). Catalysed by guanylate kinase: GUK1.
* dZDP => dZTP. dZDP + ATP <=> dZTP + ADP (R12853, EC 2.7.4.6). Catalysed by nucleoside-diphosphate kinase: NME6, NME4, NME7, 142090979, 142090980.
* Deoxyguanosine <=> Guanine. Deoxyguanosine + Orthophosphate <=> Guanine + 2-Deoxy-D-ribose 1-phosphate (R01969, EC 2.4.2.1). Catalysed by purine-nucleoside phosphorylase: PNP.
* GTP => GDP. GTP + H2O <=> GDP + Orthophosphate (R00335, EC 3.6.1.5). Catalysed by apyrase: ENTPD3, ENTPD1, ENTPD8, 142091256, 142091534.
* GTP => GMP. GTP + H2O <=> GMP + Diphosphate (R00426, EC 3.6.1.9). Catalysed by ectonucleotide pyrophosphatase/phosphodiesterase family member 1/3: ENPP1, ENPP3.
* Guanosine 3'-diphosphate 5'-triphosphate <=> Guanosine 3',5'-bis(diphosphate). Guanosine 3'-diphosphate 5'-triphosphate + H2O <=> Guanosine 3',5'-bis(diphosphate) + Orthophosphate (R03409, EC 3.6.1.11). Catalysed by exopolyphosphatase: PRUNE1 (142094245).
* Guanosine 3',5'-bis(diphosphate) <=> GDP. Guanosine 3',5'-bis(diphosphate) + H2O <=> GDP + Diphosphate (R00336, EC 3.1.7.2). Catalysed by guanosine-3',5'-bis(diphosphate) 3'-pyrophosphohydrolase: HDDC3 (142086534).
* GTP => 3',5'-Cyclic GMP. GTP <=> 3',5'-Cyclic GMP + Diphosphate (R00434, EC 4.6.1.1, 4.6.1.2). Catalysed by adenylate cyclase 1: ADCY1; adenylate cyclase 2: ADCY2; adenylate cyclase 3: ADCY3; adenylate cyclase 5: ADCY5; adenylate cyclase 6: ADCY6; adenylate cyclase 7: ADCY7; adenylate cyclase 8: ADCY8; adenylate cyclase 9: ADCY9; adenylate cyclase 10: 142076130, 142076131, 142076132, 142076133, 142076135, 142076136; guanylate cyclase soluble subunit alpha: GUCY1A2 (142077833), GUCY1A1 (142081985); guanylate cyclase soluble subunit beta: GUCY1B1 (142081984), 142085629; heat-stable enterotoxin receptor: GUCY2C (142086192); guanylate cyclase 2D/E: 142077517; guanylate cyclase 2F: GUCY2F (142078070); atrial natriuretic peptide receptor 1: NPR1 (142094347); atrial natriuretic peptide receptor 2: 142074965, NPR2 (142075392), 142075515.
* 3',5'-Cyclic GMP => GMP. 3',5'-Cyclic GMP + H2O <=> GMP (R01234, EC 3.1.4.17, 3.1.4.35). Catalysed by cGMP-inhibited 3',5'-cyclic phosphodiesterase B: PDE3B; dual 3',5'-cyclic-AMP and -GMP phosphodiesterase 11: PDE11A; calcium/calmodulin-dependent 3',5'-cyclic nucleotide phosphodiesterase: PDE1B, PDE1C, PDE1A; rod cGMP-specific 3',5'-cyclic phosphodiesterase subunit beta: PDE6B (142076071); cone cGMP-specific 3',5'-cyclic phosphodiesterase subunit alpha': PDE6C (142084270); retinal rod rhodopsin-sensitive cGMP 3',5'-cyclic phosphodiesterase subunit delta: PDE6D (142085367); retinal rod rhodopsin-sensitive cGMP 3',5'-cyclic phosphodiesterase subunit gamma: PDE6G (142090894); retinal cone rhodopsin-sensitive cGMP 3',5'-cyclic phosphodiesterase subunit gamma: PDE6H (142085624); high affinity cGMP-specific 3',5'-cyclic phosphodiesterase 9: PDE9A (142094191); cGMP-specific 3',5'-cyclic phosphodiesterase: PDE5A (142082251); cGMP-dependent 3',5'-cyclic phosphodiesterase: PDE2A; cAMP and cAMP-inhibited cGMP 3',5'-cyclic phosphodiesterase 10: PDE10A; cGMP-inhibited 3',5'-cyclic phosphodiesterase A: PDE3A.
* GTP => P1,P4-Bis(5'-guanosyl) tetraphosphate. P1,P4-Bis(5'-guanosyl) tetraphosphate + H2O <=> GTP + GMP (R01232, EC 3.6.1.17). Catalysed by bis(5'-nucleosidyl)-tetraphosphatase: NUDT2.
* P1,P3-Bis(5'-adenosyl) triphosphate => ADP. P1,P3-Bis(5'-adenosyl) triphosphate + H2O <=> ADP + AMP (R00187, EC 3.6.1.29). Catalysed by bis(5'-adenosyl)-triphosphatase: FHIT (142085983); ectonucleotide pyrophosphatase/phosphodiesterase family member 4: ENPP4 (142080071).
* ITP => IDP. ITP + H2O <=> IDP + Orthophosphate (R00719, EC 3.6.1.5). Catalysed by apyrase: ENTPD3, ENTPD1, ENTPD8, 142091256, 142091534.
* IDP <=> ITP. ATP + IDP <=> ADP + ITP (R00722, EC 2.7.4.6). Catalysed by nucleoside-diphosphate kinase: NME6, NME4, NME7, 142090979, 142090980; adenylate/nucleoside-diphosphate kinase: AK9.
* IDP => IMP. IDP + H2O <=> IMP + Orthophosphate (R00961, EC 3.6.1.5, 3.6.1.6, 3.6.1.64). Catalysed by apyrase: ENTPD3, ENTPD1, ENTPD8, 142091256, 142091534; ectonucleoside triphosphate diphosphohydrolase 5/6: ENTPD6, ENTPD5; soluble calcium-activated nucleotidase 1: CANT1; ectonucleoside triphosphate diphosphohydrolase 4: ENTPD4; U8 snoRNA-decapping enzyme: 142074268.
* ADP-ribose => D-Ribose 5-phosphate. ADP-ribose + H2O <=> AMP + D-Ribose 5-phosphate (R01054, EC 3.6.1.13, 3.6.1.53). Catalysed by manganese-dependent ADP-ribose/CDP-alcohol diphosphatase: ADPRM (142091033); ADP-ribose diphosphatase / 8-oxo-dGDP phosphatase / ADP-D-ribose pyrophosphorylase: NUDT5 (142079415); ADP-ribose diphosphatase: NUDT9 (142082135).
* alpha-D-Ribose 1-phosphate <=> D-Ribose 5-phosphate (R01057, EC 5.4.2.2, 5.4.2.7). Catalysed by phosphoglucomutase: PGM1 (142084714); phosphoglucomutase / phosphopentomutase: PGM2 (142081781).
* P1,P4-Bis(5'-xanthosyl) tetraphosphate => XTP. P1,P4-Bis(5'-xanthosyl) tetraphosphate + H2O <=> XTP + Xanthosine 5'-phosphate (R02805, EC 3.6.1.17). Catalysed by bis(5'-nucleosidyl)-tetraphosphatase: NUDT2.
* dIDP <=> dITP. ATP + dIDP <=> ADP + dITP (R03530, EC 2.7.4.6). Catalysed by nucleoside-diphosphate kinase: NME6, NME4, NME7, 142090979, 142090980; adenylate/nucleoside-diphosphate kinase: AK9.
* dIDP => 2'-Deoxyinosine 5'-phosphate. dIDP + H2O <=> 2'-Deoxyinosine 5'-phosphate + Orthophosphate (R10235, EC 3.6.1.64). Catalysed by U8 snoRNA-decapping enzyme: 142074268.
* Sulfate => Adenylyl sulfate. ATP + Sulfate <=> Diphosphate + Adenylyl sulfate (R00529, EC 2.7.7.4). Catalysed by 3'-phosphoadenosine 5'-phosphosulfate synthase: PAPSS1 (142082079), PAPSS2 (142084525).
* Adenylyl sulfate => 3'-Phosphoadenylyl sulfate. ATP + Adenylyl sulfate <=> ADP + 3'-Phosphoadenylyl sulfate (R00509, EC 2.7.1.25). Catalysed by 3'-phosphoadenosine 5'-phosphosulfate synthase: PAPSS1, PAPSS2.

The pathway described above: Purine metabolism - Calonectris borealis (Cory's shearwater)
KEGG pathway cbor00230
Class: Metabolism > Nucleotide metabolism

[Modules complete in this genome]
* Adenine ribonucleotide biosynthesis, IMP => ADP,ATP (M00049)
* Guanine ribonucleotide biosynthesis, IMP => GDP,GTP (M00050)
* Deoxyribonucleotide biosynthesis, ADP/GDP/CDP/UDP => dATP/dGTP/dCTP/dUTP (M00053)
* PRPP biosynthesis, ribose-5P => PRPP (M00005)
* Guanine ribonucleotide degradation, GMP => Urate (M00959)
* Adenine ribonucleotide degradation, AMP => Urate (M00958)
